Amino Acid Metabolism in Microbulbifer variabilis ATCC 700307
Subsystem of EMBL GEMs Microbulbifer variabilis ATCC 700307, a genome-scale metabolic model of Microbulbifer variabilis ATCC 700307. It holds 6 reactions and 7 genes.
The model file names no subsystems; reactions are grouped by the subsystem or pathway that their identifiers have in BiGG, VMH, KEGG or MetaCyc, so a group may be only a fragment of its pathway.

1. L-alanine dehydrogenase (ALAD_L), EC 1.4.1.1
   L-Alanine + H2O + NAD+ => H+ + NADH + Ammonium + Pyruvate  (cytosol)
   Genes: ald [WP_020411657_1]

2. Carboxyspermidine dehydrogenase (CSPMDDH), EC 1.5.1.43
   L-Aspartate 4-semialdehyde + H+ + NADPH + Putrescine => H2O + NADP+ + Carboxyspermidine  (cytosol)
   Genes: G367_RS0103015 [WP_020411618_1]

3. Carboxynorspermidine decarboxylase (CSPMDDC), EC 4.1.1.96
   H+ + Carboxyspermidine => CO2 + Spermidine  (cytosol)
   Genes: nspC [WP_020411619_1]

4. Ornithine transacetylase (ORNTAC), EC 2.3.1.35
   N2-Acetyl-L-ornithine + L-Glutamate <=> N-Acetyl-L-glutamate + Ornithine  (cytosol)
   Genes: argJ [WP_020412633_1] or G367_RS0116980 [WP_020414360_1]

5. Phenylacetate-CoA ligase (indoleacetate) (PACCOAL3)
   ATP + CoA + Indole 3 acetate => AMP + Diphosphate + S-2-(indol-3-yl)acetyl-CoA  (cytosol)
   Genes: G367_RS0122310 [WP_020415396_1]

6. Phosphoserine:homoserine phosphotransferase (STPT1)
   L-Homoserine + O-Phospho-L-serine => O-Phospho-L-homoserine + L-Serine  (cytosol)
   Genes: yrfG [WP_020414136_1]

Genes: ald, nspC, G367_RS0103015, argJ, G367_RS0116980, G367_RS0122310, yrfG